Organism: Wallemia ichthyophaga EXF-994. Proteins placed by automatic annotation (unreviewed entries).

Other members. Genes: J056_001369 (R9ACG3)

Pathway: purine nucleoside salvage (purine metabolism) in Wallemia ichthyophaga EXF-994.
